Propanoate metabolism - Simonsiella muelleri
KEGG pathway smur00640
Organism: Simonsiella muelleri (Prokaryotes > Bacteria > Betaproteobacteria > Simonsiella)
Projected from a reference pathway through KEGG orthologs, so not all of it need apply to this organism.
Class: Metabolism > Carbohydrate metabolism

Methylcitrate cycle (module M00982, complete in this genome)
(1) Oxaloacetate + Propanoyl-CoA <=> 2-Methylcitrate. 2-Methylcitrate + CoA <=> Propanoyl-CoA + Oxaloacetate + H2O (R00931, EC 2.3.3.5). Catalysed by 2-methylcitrate synthase: BWP33_00095.
(2) 2-Methylcitrate => 2-Methyl-trans-aconitate. 2-Methylcitrate <=> 2-Methyl-trans-aconitate + H2O (R11263, EC 4.2.1.117). Catalysed by 2-methylcitrate dehydratase (2-methyl-trans-aconitate forming): BWP33_00105.
(3) 2-Methyl-trans-aconitate <=> (Z)-But-2-ene-1,2,3-tricarboxylate (R11264, EC 5.3.3.-). Catalysed by 2-methylaconitate isomerase: BWP33_00125.
(4) (Z)-But-2-ene-1,2,3-tricarboxylate <=> (2S,3R)-3-Hydroxybutane-1,2,3-tricarboxylate. (2S,3R)-3-Hydroxybutane-1,2,3-tricarboxylate <=> (Z)-But-2-ene-1,2,3-tricarboxylate + H2O (R04425, EC 4.2.1.99). Catalysed by aconitate hydratase 2 / 2-methylisocitrate dehydratase: BWP33_10325.
(5) (2S,3R)-3-Hydroxybutane-1,2,3-tricarboxylate <=> Succinate. (2S,3R)-3-Hydroxybutane-1,2,3-tricarboxylate <=> Pyruvate + Succinate (R00409, EC 4.1.3.30). Catalysed by methylisocitrate lyase: BWP33_00090.
(6) Succinate => Fumarate. Quinone + Succinate <=> Hydroquinone + Fumarate (R02164, EC 1.3.5.1). Catalysed by succinate dehydrogenase flavoprotein subunit: BWP33_02125; succinate dehydrogenase iron-sulfur subunit: sdhB (BWP33_02120); succinate dehydrogenase cytochrome b subunit: BWP33_02135; succinate dehydrogenase membrane anchor subunit: BWP33_02130.
(7) Fumarate => (S)-Malate. (S)-Malate <=> Fumarate + H2O (R01082, EC 4.2.1.2). Catalysed by fumarate hydratase, class I: BWP33_11960.
(8) (S)-Malate => Oxaloacetate. (S)-Malate + NAD+ <=> Oxaloacetate + NADH + H+ (R00342, EC 1.1.1.37). Catalysed by malate dehydrogenase: BWP33_10380. Alternatively: (S)-Malate + Quinone <=> Oxaloacetate + Hydroquinone (R00361, EC 1.1.5.4). Catalysed by malate dehydrogenase (quinone): BWP33_08665.

Further reactions
* Propanoyl phosphate <=> Propanoyl-CoA. Propanoyl-CoA + Orthophosphate <=> Propanoyl phosphate + CoA (R00921, EC 2.3.1.8). Catalysed by phosphate acetyltransferase: BWP33_06795.
* Enzyme N6-(dihydrolipoyl)lysine => Enzyme N6-(lipoyl)lysine. Enzyme N6-(dihydrolipoyl)lysine + NAD+ <=> Enzyme N6-(lipoyl)lysine + NADH + H+ (R07618, EC 1.8.1.4). Catalysed by dihydrolipoyl dehydrogenase: BWP33_00705, BWP33_05915, BWP33_03400.
* Propanoate <=> Propanoyl phosphate. ATP + Propanoate <=> ADP + Propanoyl phosphate (R01353, EC 2.7.2.1). Catalysed by acetate kinase: BWP33_09210.
* Acetyl-CoA => Malonyl-CoA. ATP + Acetyl-CoA + HCO3- <=> ADP + Orthophosphate + Malonyl-CoA (R00742, EC 6.4.1.2). Catalysed by acetyl-CoA carboxylase, biotin carboxylase subunit: BWP33_01485; acetyl-CoA carboxylase carboxyl transferase subunit alpha: BWP33_10395; acetyl-CoA carboxylase carboxyl transferase subunit beta: BWP33_06790; acetyl-CoA carboxylase biotin carboxyl carrier protein: BWP33_01480.
* 2-Hydroxybutanoic acid <=> 2-Oxobutanoate. 2-Hydroxybutanoic acid + NAD+ <=> 2-Oxobutanoate + NADH + H+ (R01000, EC 1.1.1.27). Catalysed by L-lactate dehydrogenase: BWP33_03510.
* Hydroxyacetone => Propane-1,2-diol. Propane-1,2-diol + NAD+ <=> Hydroxyacetone + NADH + H+ (R10717, EC 1.1.1.6). Catalysed by glycerol dehydrogenase: BWP33_11910.
* (S)-Lactaldehyde <=> Methylglyoxal. (S)-Lactaldehyde + NAD+ <=> Methylglyoxal + NADH + H+ (R10715, EC 1.1.1.6). Catalysed by glycerol dehydrogenase: BWP33_11910.

Modules complete in this genome
* Methylcitrate cycle (M00982)
